Amino sugar and nucleotide sugar metabolism - Moorella thermoacetica ATCC 39073
KEGG pathway mta00520
Organism: Moorella thermoacetica ATCC 39073 (Prokaryotes > Bacteria > Clostridia > Neomoorella)
Derived from the reference map by orthology, which does not show that the pathway is active here.
Class: Metabolism > Glycan biosynthesis and metabolism

[UDP-MurNAc biosynthesis, Fru-6P => UDP-MurNAc (module M00995, complete in this genome)]
Step 1: D-Fructose 6-phosphate => D-Glucosamine 6-phosphate. L-Glutamine + D-Fructose 6-phosphate <=> L-Glutamate + D-Glucosamine 6-phosphate (R00768, EC 2.6.1.16). Catalysed by glutamine---fructose-6-phosphate transaminase (isomerizing): Moth_2245.
Step 2: D-Glucosamine 6-phosphate <=> alpha-D-Glucosamine 1-phosphate. alpha-D-Glucosamine 1-phosphate <=> D-Glucosamine 6-phosphate (R02060, EC 5.4.2.10). Catalysed by phosphoglucosamine mutase: Moth_2246.
Step 3: alpha-D-Glucosamine 1-phosphate => N-Acetyl-alpha-D-glucosamine 1-phosphate. Acetyl-CoA + alpha-D-Glucosamine 1-phosphate <=> CoA + N-Acetyl-alpha-D-glucosamine 1-phosphate (R05332, EC 2.3.1.157). Catalysed by bifunctional UDP-N-acetylglucosamine pyrophosphorylase / glucosamine-1-phosphate N-acetyltransferase: Moth_0075.
Step 4: N-Acetyl-alpha-D-glucosamine 1-phosphate => UDP-N-acetyl-alpha-D-glucosamine. UTP + N-Acetyl-alpha-D-glucosamine 1-phosphate <=> Diphosphate + UDP-N-acetyl-alpha-D-glucosamine (R00416, EC 2.7.7.23). Catalysed by bifunctional UDP-N-acetylglucosamine pyrophosphorylase / glucosamine-1-phosphate N-acetyltransferase: Moth_0075.
Step 5: UDP-N-acetyl-alpha-D-glucosamine => UDP-N-acetyl-3-(1-carboxyvinyl)-D-glucosamine. Phosphoenolpyruvate + UDP-N-acetyl-alpha-D-glucosamine <=> UDP-N-acetyl-3-(1-carboxyvinyl)-D-glucosamine + Orthophosphate (R00660, EC 2.5.1.7). Catalysed by UDP-N-acetylglucosamine 1-carboxyvinyltransferase: Moth_0846, Moth_2375.
Step 6: UDP-N-acetyl-3-(1-carboxyvinyl)-D-glucosamine => UDP-N-acetylmuramate. UDP-N-acetylmuramate + NAD+ <=> UDP-N-acetyl-3-(1-carboxyvinyl)-D-glucosamine + NADH + H+ (R03191, EC 1.3.1.98). Catalysed by UDP-N-acetylmuramate dehydrogenase: Moth_0845. Alternatively: UDP-N-acetylmuramate + NADP+ <=> UDP-N-acetyl-3-(1-carboxyvinyl)-D-glucosamine + NADPH + H+ (R03192, EC 1.3.1.98). Catalysed by UDP-N-acetylmuramate dehydrogenase: Moth_0845.

[GDP-Man biosynthesis, Fru-6P => GDP-Man (module M01000, complete in this genome)]
Step 1: D-Fructose 6-phosphate <=> D-Mannose 6-phosphate. D-Mannose 6-phosphate <=> D-Fructose 6-phosphate (R00772, EC 5.3.1.8). Catalysed by glucose/mannose-6-phosphate isomerase: Moth_0610.
Step 2: D-Mannose 6-phosphate <=> D-Mannose 1-phosphate (R01818, EC 5.4.2.8). Catalysed by mannose-1-phosphate guanylyltransferase / phosphomannomutase: Moth_1925.
Step 3: D-Mannose 1-phosphate <=> GDP-mannose. GTP + D-Mannose 1-phosphate <=> Diphosphate + GDP-mannose (R00885, EC 2.7.7.13). Catalysed by mannose-1-phosphate guanylyltransferase / phosphomannomutase: Moth_1925.

[UDP-Glc biosynthesis, Glc => UDP-Glc (module M00549, partly present)]
Step 1: alpha-D-Glucose => alpha-D-Glucose 6-phosphate. ATP + alpha-D-Glucose <=> ADP + alpha-D-Glucose 6-phosphate (R01786, EC 2.7.1.2). Catalysed by glucokinase: Moth_0832.
Step 2: alpha-D-Glucose 6-phosphate <=> D-Glucose 1-phosphate. Reaction R00959. No gene is listed for this step.
Step 3: D-Glucose 1-phosphate <=> UDP-glucose. UTP + D-Glucose 1-phosphate <=> Diphosphate + UDP-glucose (R00289, EC 2.7.7.9). Catalysed by UTP--glucose-1-phosphate uridylyltransferase: Moth_1369.

[Further reactions]
* alpha-D-Galactose 1-phosphate <=> UDP-alpha-D-galactose. UDP-glucose + alpha-D-Galactose 1-phosphate <=> D-Glucose 1-phosphate + UDP-alpha-D-galactose (R00955, EC 2.7.7.12). Catalysed by UDPglucose--hexose-1-phosphate uridylyltransferase: Moth_1935.
* UDP-glucose <=> UDP-alpha-D-galactose (R00291, EC 5.1.3.2). Catalysed by UDP-glucose 4-epimerase: Moth_0673.
* UDP-N-acetyl-alpha-D-glucosamine <=> UDP-N-acetyl-D-mannosamine (R00420, EC 5.1.3.14). Catalysed by UDP-N-acetylglucosamine 2-epimerase (non-hydrolysing): Moth_2387.
* alpha-D-Glucose 6-phosphate <=> beta-D-Fructose 6-phosphate (R02740, EC 5.3.1.9). Catalysed by glucose-6-phosphate isomerase, archaeal: Moth_0508; glucose/mannose-6-phosphate isomerase: Moth_0610.
* alpha-D-Glucose 6-phosphate <=> D-Fructose 6-phosphate (R13199, EC 5.3.1.9). Catalysed by glucose-6-phosphate isomerase, archaeal: Moth_0508; glucose/mannose-6-phosphate isomerase: Moth_0610.

[Modules complete in this genome]
* UDP-GlcNAc biosynthesis, prokaryotes, Fru-6P => UDP-GlcNAc (M00909)
* UDP-MurNAc biosynthesis, Fru-6P => UDP-MurNAc (M00995)
* GDP-Man biosynthesis, Fru-6P => GDP-Man (M01000)
